A KEGG organism pathway
Organism: Kwoniella europaea (Eukaryotes > Fungi > Basidiomycetes > Tremellomycetes)
Projected from a reference pathway through KEGG orthologs, so not all of it need apply to this organism.

[Reaction sequence 1]
Step 1: L-Glutamate => 4-Aminobutanoate. L-Glutamate <=> 4-Aminobutanoate + CO2 (R00261, EC 4.1.1.15). Catalysed by glutamate decarboxylase: V865_004179 (91102981).
Step 2: 4-Aminobutanoate <=> Succinate semialdehyde. 4-Aminobutanoate + 2-Oxoglutarate <=> Succinate semialdehyde + L-Glutamate (R01648, EC 2.6.1.19). Catalysed by 4-aminobutyrate aminotransferase: V865_005931 (91104732), V865_007441 (91106242); 4-aminobutyrate aminotransferase / (S)-3-amino-2-methylpropionate transaminase: V865_002361 (91101165).
Step 3: Succinate semialdehyde => Succinate. Succinate semialdehyde + NAD+ + H2O <=> Succinate + NADH + H+ (R00713, EC 1.2.1.16). Catalysed by succinate-semialdehyde dehydrogenase / glutarate-semialdehyde dehydrogenase: V865_005934 (91104735), V865_006065 (91104866). Alternatively: Succinate semialdehyde + NADP+ + H2O <=> Succinate + NADPH + H+ (R00714, EC 1.2.1.16, 1.2.1.79). Catalysed by succinate-semialdehyde dehydrogenase / glutarate-semialdehyde dehydrogenase: V865_005934, V865_006065.

[Reaction sequence 2 (genes listed for only part of it)]
Step 1: Acetyl-CoA <=> Acetoacetyl-CoA. 2 Acetyl-CoA <=> CoA + Acetoacetyl-CoA (R00238, EC 2.3.1.9). Catalysed by acetyl-CoA C-acetyltransferase: V865_003609 (91102412).
Step 2: Acetoacetyl-CoA + Acetyl-CoA => (S)-3-Hydroxy-3-methylglutaryl-CoA. (S)-3-Hydroxy-3-methylglutaryl-CoA + CoA <=> Acetyl-CoA + H2O + Acetoacetyl-CoA (R01978, EC 2.3.3.10). Catalysed by hydroxymethylglutaryl-CoA synthase: V865_007875 (91106676).
Step 3: (S)-3-Hydroxy-3-methylglutaryl-CoA => Acetoacetate + Acetyl-CoA. (S)-3-Hydroxy-3-methylglutaryl-CoA <=> Acetyl-CoA + Acetoacetate (R01360, EC 4.1.3.4). Catalysed by hydroxymethylglutaryl-CoA lyase: V865_003470 (91102273).
Step 4: Acetoacetate <=> (R)-3-Hydroxybutanoate. Reaction R01361. No gene is listed for this step.
Step 5: From the product of step 3: Acetoacetate => Acetone. Reaction R01366. No gene is listed for this step.

[Further reactions]
- Acetoacetate <=> Acetoacetyl-CoA. Succinyl-CoA + Acetoacetate <=> Succinate + Acetoacetyl-CoA (R00410, EC 2.8.3.5). Catalysed by 3-oxoacid CoA-transferase: V865_001791 (91100595).
- Acetoacetate => Acetoacetyl-CoA. ATP + Acetoacetate + CoA <=> AMP + Diphosphate + Acetoacetyl-CoA (R01357, EC 6.2.1.16). Catalysed by acetoacetyl-CoA synthetase: V865_000470 (91099274).
- Pyruvate => (S)-2-Acetolactate. (S)-2-Acetolactate + CO2 <=> 2 Pyruvate (R00226, EC 2.2.1.6). Catalysed by acetolactate synthase I/II/III large subunit: V865_000948 (91099752); acetolactate synthase I/III small subunit: V865_003114 (91101918).
- Crotonoyl-CoA <=> (S)-3-Hydroxybutanoyl-CoA. (S)-3-Hydroxybutanoyl-CoA <=> Crotonoyl-CoA + H2O (R03026, EC 4.2.1.17). Catalysed by enoyl-CoA hydratase: V865_001264 (91100068).
- (S)-3-Hydroxybutanoyl-CoA <=> Acetoacetyl-CoA. (S)-3-Hydroxybutanoyl-CoA + NAD+ <=> Acetoacetyl-CoA + NADH + H+ (R01975, EC 1.1.1.35). Catalysed by 3-hydroxyacyl-CoA dehydrogenase: V865_001741 (91100545).
- (S)-3-Hydroxybutanoyl-CoA <=> Acetoacetyl-CoA. (S)-3-Hydroxybutanoyl-CoA + NADP+ <=> Acetoacetyl-CoA + NADPH + H+ (R01976, EC 1.1.1.157). Catalysed by 3-hydroxybutyryl-CoA dehydrogenase: V865_001983 (91100787).
- 2-Oxoglutarate => 2-Hydroxyglutarate. 2-Hydroxyglutarate + FAD <=> 2-Oxoglutarate + FADH2 (R03534, EC 1.1.99.2). Catalysed by 2-hydroxyglutarate dehydrogenase: V865_006427 (91105228).

The pathway described above: Butanoate metabolism - Kwoniella europaea
KEGG pathway ker00650
Class: Metabolism > Carbohydrate metabolism

[Modules complete in this genome]
- GABA (gamma-Aminobutyrate) shunt (M00027)
